Pathway: Protein export - Henckelia pumila
KEGG pathway hpum03060
Organism: Henckelia pumila (Eukaryotes > Plants > Eudicots > African violet family)
Derived from the reference map by orthology, which does not show that the pathway is active here.
Only part of this genome's gene assignments is listed here.
Class: Genetic Information Processing > Folding, sorting and degradation

[Genes]
140887752: signal peptidase I [K03100; EC 3.4.21.89]
140874838: signal recognition particle subunit SRP14 [K03104]
140865494: signal recognition particle subunit SRP19 [K03105]
140863695: signal recognition particle subunit SRP68 [K03107]
140887162: signal recognition particle subunit SRP72 [K03108]
140884049: signal recognition particle subunit SRP9 [K03109]
140863739: fused signal recognition particle receptor [K03110]
140874586: sec-independent protein translocase protein TatC [K03118]
140880756: YidC/Oxa1 family membrane protein insertase [K03217]
140884507: protein transport protein Sec61 subunit gamma-1 [K07342]
140871708: luminal-binding protein 5-like [K09490; EC 5.6.1.10]
140872458: luminal-binding protein 5-like [K09490; EC 5.6.1.10]
140892094: mitochondrial inner membrane protease subunit 1 [K09647; EC 3.4.21.-]
140884074: mitochondrial inner membrane protease subunit 2 [K09648; EC 3.4.21.-]
140893405: preprotein translocase subunit SECY, chloroplastic [K10956]
140882280: translocation protein SEC62 [K12275]
140871779: signal peptidase complex subunit 1 [K12946; EC 3.4.-.-]
140864881: signal peptidase complex subunit 2-like [K12947; EC 3.4.-.-]
140880307: signal recognition particle receptor subunit alpha [K13431]
140873707: Golgi to ER traffic protein 4 [K23387]
140884513: SRP-independent targeting protein 2 [K27164]
